Tricarboxylic acid cycle in Ureibacillus sinduriensis BLB-1 = JCM 15800

Class: Carbohydrate metabolism. Proteins placed by automatic annotation (unreviewed entries).

Sub-pathway: (S)-malate from fumarate
Step 1 of 1: fumarate hydratase (EC 4.2.1.2). Genes: fumC (CD33_03270, A0A0A3I3V1)
  (S)-malate = fumarate + H2O [RHEA:12460]

Sub-pathway: oxaloacetate from (S)-malate (quinone route)
Step 1 of 1: malate dehydrogenase (quinone) (EC 1.1.5.4). Genes: mqo (CD33_13525, A0A0A3HR01)
  (S)-malate + a quinone = a quinol + oxaloacetate [RHEA:46012]

Sub-pathway: isocitrate from oxaloacetate
Step 1 of 2: citrate synthase (unknown stereospecificity) (EC 2.3.3.16); citrate (Si)-synthase (EC 2.3.3.1). Genes: CD33_04945 (A0A0A3IPQ1)
  oxaloacetate + acetyl-CoA + H2O = citrate + CoA + H(+) [RHEA:16845]
Step 2 of 2: aconitate hydratase (EC 4.2.1.3). Genes: CD33_13840 (A0A0A3HR48)
  citrate = D-threo-isocitrate [RHEA:10336]

Sub-pathway: succinate from succinyl-CoA (ligase route)
Step 1 of 1: succinate--CoA ligase (ADP-forming) (EC 6.2.1.5); succinate--CoA ligase (GDP-forming) (EC 6.2.1.4). Genes: sucC (CD33_17870, A0A0A3HND4), sucD (CD33_17875, A0A0A3HRQ9)
  succinate + ATP + CoA = succinyl-CoA + ADP + phosphate [RHEA:17661]
  GTP + succinate + CoA = succinyl-CoA + GDP + phosphate [RHEA:22120]
